Selenocysteinyl-tRNA(Sec) biosynthesis in Bifidobacterium angulatum DSM 20098 = JCM 7096

Class: Aminoacyl-tRNA biosynthesis. Proteins placed by automatic annotation (unreviewed entries).

Sub-pathway: L-seryl-tRNA(Sec) from L-serine and tRNA(Sec)
Step 1 of 1: serine--tRNA ligase (EC 6.1.1.11). Genes: serS (BIFANG_03493, C4FGL7)
  tRNA(Sec) + L-serine + ATP = L-seryl-tRNA(Sec) + AMP + diphosphate + H(+) [RHEA:42580]
  tRNA(Ser) + L-serine + ATP = L-seryl-tRNA(Ser) + AMP + diphosphate + H(+) [RHEA:12292]
